Target: Pou2af1
Organism: Mus musculus (translated from human by orthology)
Identifier: Q64693
Protein name: POU domain class 2-associating factor 1

Regulation collected from pathway and interaction resources:
- Creb1 (Cyclic AMP-responsive element-binding protein 1) induces transcription of Pou2af1 [GEREDB, TFactS; PMID 10843692, 18775326]
- Pou2f1 induces transcription of Pou2af1 [RegNetwork, TRED, TRRUST, DoRothEA confidence A; PMID 11847120]
- Transcription factors without a cited paper, each regulates transcription of Pou2af1: E2f1 [PAZAR, RegNetwork, TRED, DoRothEA confidence A]
- Binding partners, no direction known: Siah1a [HINT, HPRD, LMPID, Lit-BM-17, SPIKE; PMID 11483517, 11483518, 12626763, 16713569]; Siah2 [HPRD, LMPID, SPIKE; PMID 11483518, 11483517, 12626763, 16713569]; Syk [HPRD, SPIKE; PMID 16713566, 17145710]